Organism: Olea europaea var. sylvestris

Inferred computationally, by protein orthology, from the curated rice pathway; names of forms and residue numbers follow that pathway's proteins.

Steps:

Step 1: Binding of ORC at replication origin
ATP + ORC1-6 + origin of replication → Origin of replication:ORC1-6
Compartment: nucleoplasm
Where:
  ORC1-6 = complex of OE9A058162, Homologues of ORC2, Homologues of ORC3, OE9A088392, Homologues of ORC5, Homologues of ORC6
  Homologues of ORC2 = any of OE9A093381, OE9A035910
  Homologues of ORC3 = any of OE9A095151, OE9A109212
  Homologues of ORC5 = any of OE9A062830, OE9A107590
  Homologues of ORC6 = any of OE9A045140, OE9A118358
  Origin of replication:ORC1-6 = complex of ORC1-6, origin of replication

Members (10): OE9A035910, OE9A045140, OE9A058162, OE9A062830, OE9A088392, OE9A093381, OE9A095151, OE9A107590, OE9A109212, OE9A118358

Pathway: Assembly of pre-replication complex
Plant Reactome R-OES-9640882

Parent pathway: G1/S transition